Phosphotransferase system (PTS) - Acholeplasma laidlawii
KEGG pathway acl02060
Organism: Acholeplasma laidlawii (Prokaryotes > Bacteria > Mycoplasmatota > Acholeplasma)
The steps and any description are KEGG's general ones. This genome's genes are matched to them by orthology.
Class: Environmental Information Processing > Membrane transport

The phosphoenolpyruvate (PEP)-dependent phosphotransferase system (PTS) is a major mechanism used by bacteria for uptake of carbohydrates, particularly hexoses, hexitols, and disaccharides, where the source of energy is from PEP. The PTS consists of two general components, enzyme I (EI) and histidine phosphocarrier protein (HPr), and of membrane-bound sugar specific permeases (enzymes II). Each enzyme II (EII) complex consists of one or two hydrophobic integral membrane domains (domains C and D) and two hydrophilic domains (domains A and B). EII complexes may exist as distinct proteins or as a single multidomain protein. The PTS catalyzes the uptake of carbohydrates and their conversion into their respective phosphoesters during transport. There are four successive phosphoryl transfers in the PTS. Initial autophosphorylation of EI, using PEP as a substrate, is followed by transfer of the phosphoryl group from EI to HPr. EIIA catalyzes the self-phosphoryl transfer from HPr after which the phosphoryl group is transferred to histidine or cysteine residues of EIIB. The sugar is transported through the membrane-bound EIIC and is phosphorylated by the appropriate sugar-specific EIIB.

Interactions and regulation (reference wiring, genes placed by orthology)
- Key: -> activation, -| inhibition, => induced expression, =| repressed expression, --- binding, -+- dissociation, ..> indirect effect, -/- lost interaction, ... state change.
- ptsA -> hpr1/hpr2 (phosphorylation)

Genes
- ptsA (ACL_0436): phosphoenolpyruvate-protein kinase (PTS system EI component in bacteria) [K08483; EC 2.7.3.9]
- hpr1 (ACL_0374): phosphotransferase system, phosphocarrier protein [K02784]
- hpr2 (ACL_1207): phosphotransferase system, phosphocarrier protein [K02784]
